maker-scaffold02241-augustus-gene-0.25 targets (part 1 of 2)
Castanea mollissima, PlantRegMap

Genes with the motif in their promoter (1881):
augustus_masked-scaffold00002-abinit-gene-1.7, augustus_masked-scaffold00009-abinit-gene-2.0, augustus_masked-scaffold00029-abinit-gene-0.12, augustus_masked-scaffold00052-abinit-gene-1.1, augustus_masked-scaffold00083-abinit-gene-1.11, augustus_masked-scaffold00084-abinit-gene-0.0, augustus_masked-scaffold00091-abinit-gene-1.10, augustus_masked-scaffold00099-abinit-gene-1.0, augustus_masked-scaffold00132-abinit-gene-0.12, augustus_masked-scaffold00147-abinit-gene-0.7, augustus_masked-scaffold00149-abinit-gene-0.7, augustus_masked-scaffold00167-abinit-gene-0.13, augustus_masked-scaffold00179-abinit-gene-0.9, augustus_masked-scaffold00214-abinit-gene-0.1, augustus_masked-scaffold00275-abinit-gene-0.7, augustus_masked-scaffold00336-abinit-gene-0.3, augustus_masked-scaffold00363-abinit-gene-0.12, augustus_masked-scaffold00363-abinit-gene-1.2, augustus_masked-scaffold00369-abinit-gene-0.6, augustus_masked-scaffold00413-abinit-gene-0.7, augustus_masked-scaffold00423-abinit-gene-0.3, augustus_masked-scaffold00498-abinit-gene-0.0, augustus_masked-scaffold00535-abinit-gene-0.4, augustus_masked-scaffold00535-abinit-gene-1.2, augustus_masked-scaffold00538-abinit-gene-1.3,
augustus_masked-scaffold00623-abinit-gene-0.0, augustus_masked-scaffold00623-abinit-gene-0.5, augustus_masked-scaffold00629-abinit-gene-0.22, augustus_masked-scaffold00683-abinit-gene-0.6, augustus_masked-scaffold00823-abinit-gene-0.6, augustus_masked-scaffold00954-abinit-gene-0.10, augustus_masked-scaffold01037-abinit-gene-0.3, augustus_masked-scaffold01179-abinit-gene-0.4, augustus_masked-scaffold01208-abinit-gene-0.4, augustus_masked-scaffold01244-abinit-gene-0.3, augustus_masked-scaffold01254-abinit-gene-0.5, augustus_masked-scaffold01277-abinit-gene-0.3, augustus_masked-scaffold01394-abinit-gene-0.3, augustus_masked-scaffold01419-abinit-gene-0.1, augustus_masked-scaffold01462-abinit-gene-0.7, augustus_masked-scaffold01496-abinit-gene-0.2, augustus_masked-scaffold01598-abinit-gene-0.6, augustus_masked-scaffold01614-abinit-gene-0.9, augustus_masked-scaffold01713-abinit-gene-0.5, augustus_masked-scaffold01852-abinit-gene-0.5, augustus_masked-scaffold01865-abinit-gene-0.2, augustus_masked-scaffold01883-abinit-gene-0.5, augustus_masked-scaffold01927-abinit-gene-0.0, augustus_masked-scaffold01933-abinit-gene-0.5, augustus_masked-scaffold01964-abinit-gene-0.2,
augustus_masked-scaffold01970-abinit-gene-0.11, augustus_masked-scaffold02045-abinit-gene-0.1, augustus_masked-scaffold02150-abinit-gene-0.2, augustus_masked-scaffold02293-abinit-gene-0.0, augustus_masked-scaffold02334-abinit-gene-0.1, augustus_masked-scaffold02392-abinit-gene-0.3, augustus_masked-scaffold02416-abinit-gene-0.1, augustus_masked-scaffold02423-abinit-gene-0.8, augustus_masked-scaffold02451-abinit-gene-0.3, augustus_masked-scaffold02459-abinit-gene-0.7, augustus_masked-scaffold02488-abinit-gene-0.12, augustus_masked-scaffold02533-abinit-gene-0.7, augustus_masked-scaffold02551-abinit-gene-0.0, augustus_masked-scaffold02560-abinit-gene-0.0, augustus_masked-scaffold02562-abinit-gene-0.5, augustus_masked-scaffold02698-abinit-gene-0.4, augustus_masked-scaffold02741-abinit-gene-0.8, augustus_masked-scaffold02803-abinit-gene-0.4, augustus_masked-scaffold02919-abinit-gene-0.1, augustus_masked-scaffold03287-abinit-gene-0.4, augustus_masked-scaffold03328-abinit-gene-0.6, augustus_masked-scaffold03481-abinit-gene-0.0, augustus_masked-scaffold03551-abinit-gene-0.3, augustus_masked-scaffold03618-abinit-gene-0.1, augustus_masked-scaffold03637-abinit-gene-0.6,
augustus_masked-scaffold03651-abinit-gene-0.2, augustus_masked-scaffold03703-abinit-gene-0.3, augustus_masked-scaffold03810-abinit-gene-0.0, augustus_masked-scaffold03840-abinit-gene-0.4, augustus_masked-scaffold03878-abinit-gene-0.5, augustus_masked-scaffold03908-abinit-gene-0.7, augustus_masked-scaffold03941-abinit-gene-0.8, augustus_masked-scaffold04022-abinit-gene-0.0, augustus_masked-scaffold04063-abinit-gene-0.8, augustus_masked-scaffold04082-abinit-gene-0.6, augustus_masked-scaffold04136-abinit-gene-0.0, augustus_masked-scaffold04154-abinit-gene-0.1, augustus_masked-scaffold04443-abinit-gene-0.2, augustus_masked-scaffold04489-abinit-gene-0.1, augustus_masked-scaffold05079-abinit-gene-0.5, augustus_masked-scaffold05172-abinit-gene-0.0, augustus_masked-scaffold05234-abinit-gene-0.6, augustus_masked-scaffold05253-abinit-gene-0.0, augustus_masked-scaffold05306-abinit-gene-0.0, augustus_masked-scaffold05343-abinit-gene-0.5, augustus_masked-scaffold05394-abinit-gene-0.0, augustus_masked-scaffold05623-abinit-gene-0.0, augustus_masked-scaffold05763-abinit-gene-0.0, augustus_masked-scaffold06226-abinit-gene-0.3, augustus_masked-scaffold06270-abinit-gene-0.3,
augustus_masked-scaffold06344-abinit-gene-0.1, augustus_masked-scaffold06496-abinit-gene-0.1, augustus_masked-scaffold06509-abinit-gene-0.6, augustus_masked-scaffold06772-abinit-gene-0.1, augustus_masked-scaffold07148-abinit-gene-0.0, augustus_masked-scaffold07182-abinit-gene-0.1, augustus_masked-scaffold07201-abinit-gene-0.5, augustus_masked-scaffold07328-abinit-gene-0.1, augustus_masked-scaffold07335-abinit-gene-0.1, augustus_masked-scaffold07545-abinit-gene-0.0, augustus_masked-scaffold07631-abinit-gene-0.1, augustus_masked-scaffold07730-abinit-gene-0.1, augustus_masked-scaffold07916-abinit-gene-0.2, augustus_masked-scaffold07939-abinit-gene-0.1, augustus_masked-scaffold08092-abinit-gene-0.3, augustus_masked-scaffold08148-abinit-gene-0.0, augustus_masked-scaffold08181-abinit-gene-0.0, augustus_masked-scaffold08225-abinit-gene-0.2, augustus_masked-scaffold08327-abinit-gene-0.2, augustus_masked-scaffold08498-abinit-gene-0.0, augustus_masked-scaffold08729-abinit-gene-0.3, augustus_masked-scaffold08733-abinit-gene-0.2, augustus_masked-scaffold08804-abinit-gene-0.6, augustus_masked-scaffold08926-abinit-gene-0.7, augustus_masked-scaffold09024-abinit-gene-0.0,
augustus_masked-scaffold09203-abinit-gene-0.2, augustus_masked-scaffold09452-abinit-gene-0.1, augustus_masked-scaffold09579-abinit-gene-0.1, augustus_masked-scaffold09805-abinit-gene-0.1, augustus_masked-scaffold09818-abinit-gene-0.1, augustus_masked-scaffold09885-abinit-gene-0.1, augustus_masked-scaffold10367-abinit-gene-0.0, augustus_masked-scaffold10669-abinit-gene-0.0, augustus_masked-scaffold10818-abinit-gene-0.0, augustus_masked-scaffold10897-abinit-gene-0.1, augustus_masked-scaffold11281-abinit-gene-0.3, augustus_masked-scaffold11645-abinit-gene-0.1, augustus_masked-scaffold12953-abinit-gene-0.0, augustus_masked-scaffold13140-abinit-gene-0.4, augustus_masked-scaffold13733-abinit-gene-0.1, augustus_masked-scaffold14916-abinit-gene-0.0, augustus_masked-scaffold15004-abinit-gene-0.0, augustus_masked-scaffold15659-abinit-gene-0.0, augustus_masked-scaffold16047-abinit-gene-0.0, augustus_masked-scaffold16062-abinit-gene-0.0, augustus_masked-scaffold17412-abinit-gene-0.0, augustus_masked-scaffold17560-abinit-gene-0.0, augustus_masked-scaffold20533-abinit-gene-0.0, augustus_masked-scaffold20605-abinit-gene-0.1, augustus_masked-scaffold21083-abinit-gene-0.1,
augustus_masked-scaffold22025-abinit-gene-0.0, augustus_masked-scaffold22418-abinit-gene-0.0, augustus_masked-scaffold23703-abinit-gene-0.0, augustus_masked-scaffold24078-abinit-gene-0.0, augustus_masked-scaffold25525-abinit-gene-0.2, augustus_masked-scaffold25629-abinit-gene-0.1, augustus_masked-scaffold25801-abinit-gene-0.0, augustus_masked-scaffold27925-abinit-gene-0.0, augustus_masked-scaffold28128-abinit-gene-0.0, augustus_masked-scaffold30047-abinit-gene-0.0, augustus_masked-scaffold31736-abinit-gene-0.0, augustus_masked-scaffold32491-abinit-gene-0.0, augustus_masked-scaffold33006-abinit-gene-0.1, augustus_masked-scaffold34793-abinit-gene-0.0, g10008, g10020, g10168, g10177, g1024, g10318, g10319, g10359, g10419, g10572, g10647,
g10717, g10720, g10866, g10901, g10919, g10941, g10962, g11028, g11066, g11067, g11197, g11268, g11274, g11363, g11412, g1142, g11446, g11460, g11625, g11643, g11653, g11654, g11744, g11796, g11801,
g11849, g11912, g12021, g12022, g12094, g12119, g12140, g12213, g12244, g12246, g12247, g12266, g12305, g12379, g12381, g12388, g1241, g12415, g12442, g12486, g12487, g12500, g12511, g12619, g12652,
g1270, g12781, g12790, g12809, g12817, g12886, g12892, g12900, g12907, g12951, g12963, g13105, g13155, g13158, g13175, g13206, g13236, g1324, g1325, g13314, g13577, g13635, g13652, g13653, g13941,
g13967, g1404, g14042, g1406, g1422, g14382, g14400, g14663, g14685, g1474, g14756, g14786, g14808, g15127, g15169, g1517, g15220, g15253, g15264, g15291, g15321, g15329, g1533, g15332, g15546,
g15555, g15559, g15566, g15625, g15669, g15686, g15690, g15767, g15769, g1597, g16068, g16069, g16080, g16228, g16308, g16421, g16543, g16549, g16587, g16588, g16632, g16633, g16659, g16674, g16766,
g16778, g16830, g16874, g16923, g1701, g17034, g17044, g17233, g17353, g17472, g17554, g17606, g17628, g17630, g1766, g17660, g17668, g1767, g17699, g17720, g17734, g17738, g17811, g17828, g17871,
g17883, g17900, g17938, g17954, g17969, g18033, g18095, g18116, g18203, g18208, g18393, g1840, g18444, g18461, g18608, g18652, g18674, g18677, g18829, g18956, g19014, g19076, g19116, g1919, g1928,
g19321, g19384, g1940, g19407, g19411, g19415, g19503, g19572, g19670, g1970, g19704, g19721, g19755, g1978, g19784, g19799, g1981, g19846, g19864, g2005, g20073, g20140, g20144, g20163, g2023,
g20302, g20330, g20334, g20467, g20514, g20618, g20621, g20637, g20664, g20675, g20777, g20901, g20958, g2096, g21025, g21091, g21189, g21323, g21357, g21368, g21418, g21442, g21456, g21465, g21525,
g2158, g21695, g21729, g2176, g21773, g21877, g21897, g21929, g22074, g22095, g22176, g22249, g22258, g22307, g2231, g22355, g22365, g22396, g22403, g22439, g22528, g22531, g22542, g22632, g22680,
g22691, g22696, g2280, g22959, g22960, g22975, g22989, g22993, g23002, g23006, g23072, g2311, g23111, g23114, g2316, g2320, g23215, g23340, g23378, g23402, g23478, g23483, g23497, g23543, g23642,
g23667, g2367, g23718, g23743, g23762, g23768, g23797, g23987, g24186, g24244, g24321, g24351, g24436, g24459, g2447, g24473, g24508, g24518, g24654, g24658, g24761, g24794, g24867, g24905, g24950,
g24954, g25027, g25039, g25078, g25153, g25218, g25237, g25258, g25261, g2532, g25443, g25528, g25550, g25556, g25598, g25637, g25680, g25692, g25706, g25712, g25736, g2576, g25834, g25869, g25870,
g25899, g25962, g2599, g26036, g26062, g2610, g26125, g26150, g2617, g26310, g26387, g2641, g26457, g2646, g26542, g26633, g26652, g26687, g26762, g26808, g26869, g26951, g26952, g2696, g26981,
g27038, g27053, g27179, g27311, g27340, g27446, g27529, g27604, g27606, g2770, g2772, g27842, g27908, g28029, g28039, g2805, g28104, g28118, g28158, g28159, g28174, g28191, g28251, g28253, g28305,
g28480, g28554, g28595, g2880, g28871, g28884, g28966, g29068, g29339, g29369, g29398, g29427, g29469, g29483, g29524, g29569, g29592, g29602, g29625, g29833, g29876, g29928, g30060, g30073, g30146,
g30459, g30463, g30494, g30513, g30525, g30602, g30615, g3069, g30737, g30810, g30823, g30824, g309, g3100, g3101, g31015, g31195, g31199, g31214, g31282, g31478, g31578, g3158, g31620, g31666,
g31714, g31752, g31781, g31929, g3198, g32090, g32129, g32301, g32361, g32375, g32469, g32484, g32485, g32497, g32620, g32688, g32724, g32729, g32733, g32768, g32785, g32802, g32843, g32975, g33079,
g33129, g33225, g33275, g33352, g33361, g33366, g33420, g33458, g33469, g33515, g33516, g33543, g33580, g33613, g33635, g33644, g33721, g33869, g33880, g33887, g33898, g33928, g33935, g33990, g34146,
g34266, g34269, g34301, g34356, g34379, g34474, g34483, g34545, g34577, g34652, g34663, g34725, g3475, g34809, g34844, g34871, g34906, g34949, g34959, g35029, g3503, g35035, g35258, g35332, g35362,
g35379, g3539, g35433, g35506, g35567, g35645, g35743, g35804, g35853, g35955, g36065, g36076, g36077, g36105, g36172, g36212, g36224, g36305, g36343, g36432, g36439, g36525, g36557, g36560, g36580,
g36641, g36642, g36645, g36673, g36699, g36740, g36793, g36815, g36832, g3690, g3699, g36993, g37004, g37006, g37014, g37048, g37101, g37187, g37208, g37233, g37349, g37460, g37475, g37488, g37674,
g37734, g37797, g37841, g37997, g38020, g38183, g38423, g38492, g38565, g38574, g38638, g38656, g38707, g38904, g38947, g39013, g39165, g39307, g39390, g39409, g39520, g39584, g39758, g39943, g40019,
g40052, g40053, g40291, g40313, g4038, g40405, g40415, g40468, g40492, g40504, g40518, g40541, g40580, g40626, g40650, g40669, g40673, g40734, g40827, g41032, g41046, g41208, g41303, g41397, g41457,
g41492, g41769, g41798, g41815, g41889, g41901, g42040, g42044, g42084, g42216, g42319, g4237, g42456, g42657, g4274, g42762, g42824, g42860, g43002, g43013, g43038, g43040, g43042, g43133, g43226,
g43239, g43242, g43248, g43277, g43396, g43507, g43550, g43551, g43559, g43596, g43635, g43719, g43796, g43812, g43833, g43866, g43911, g43998, g44101, g44140, g44158, g44159, g44306, g44443, g44485,
g44495, g44533, g44549, g4477, g44913, g44949, g45037, g45128, g45202, g45280, g45284, g45435, g45443, g45476, g45618, g45690, g45714, g45763, g45870, g45898, g459, g45952, g46036, g46235, g46256,
g46357, g46421, g46453, g46562, g46613, g46618, g4667, g46704, g46739, g46757, g46779, g46782, g46831, g4684, g46845, g46856, g46885, g46967, g46976, g46999, g47013, g47174, g47224, g47306, g47335,
g47380, g47385, g47400, g47885, g47901, g47923, g47974, g47978, g47993, g48042, g48062, g48153, g4820, g48271, g48280, g48308, g48373, g48394, g48430, g48431, g48435, g48439, g48471, g48473, g48556,
g48572, g48651, g48682, g48722, g48751, g48819, g48821, g48843, g4885, g48859, g48891, g48983, g49008, g49034, g49156, g49187, g49204, g49230, g49349, g49393, g49432, g49542, g4955, g49620, g49701,
g49706, g49761, g49971, g50070, g50115, g50175, g50216, g50220, g50324, g5036, g50372, g50403, g50495, g50595, g50599, g50608, g50688, g50708, g50718, g5072, g50760, g5078, g50833, g50909, g50959,
g50960, g50964, g51062, g51066, g51120, g51127, g51183, g51370, g51393, g51462, g5149, g51519, g51522, g51570, g51676, g51678, g51870, g51943, g52000, g52015, g52021, g52022, g52031, g52117, g52193,
g52224, g52291, g5236, g52371, g52374, g52391, g52417, g52456, g52478, g52531, g52608, g52639, g52684, g52719, g52775, g52904, g52961, g5313, g5314, g53201, g53204, g53268, g53279, g53301, g53326,
g5333, g53460, g53480, g53536, g53628, g53762, g53874, g53894, g54102, g54130, g54203, g54343, g54404, g54408, g54454, g54496, g54649, g54713, g54731, g54793, g54804, g54908, g54964, g55073, g55152,
g55172, g55201, g55714, g55855, g55867, g55899, g55935, g55947, g5596, g5599, g5600, g56044, g56060, g56111, g56239, g56240, g56472, g56483, g565, g56620, g56665, g56771, g56792, g5681, g5691,
g56933, g56936, g56987, g56989, g56995, g57163, g57185, g57368, g57499, g57530, g57541, g57558, g57658, g57694, g57857, g57861, g57898, g57902, g5792, g57946, g58028, g58032, g58047, g58143, g58151,
g58164, g58308, g58416, g58478, g58653, g58654, g58675, g58714, g58775, g58804, g58873, g5891, g58915, g58929, g58956, g58978, g59, g590, g59188, g59202, g59286, g59344, g59476, g59512, g59531,
g59549, g59617, g59737, g59779, g59793, g59834, g59945, g59980, g60032, g60056, g60146, g60182, g60216, g60252, g60312, g60427, g60484, g60486, g60488, g60547, g60602, g60697, g60757, g60812, g60858,
g60997, g61194, g61255, g61260, g61297, g61403, g6145, g61475, g61531, g6155, g617, g61716, g61757, g61807, g61860, g61886, g61900, g62069, g62070, g62136, g62159, g6220, g62223, g62231, g62237,
g62374, g62390, g62414, g62437, g6246, g6247, g62590, g62659, g62737, g62786, g62815, g6291, g63008, g63047, g63082, g63114, g63161, g63190, g63216, g63449, g63623, g63628, g6365, g63682, g63702,
g63737, g63768, g63814, g63816, g63916, g63918, g63955, g63976, g6404, g64112, g6414, g64200, g64213, g6435, g6464, g64655, g64784, g64810, g64841, g64852, g64918, g6494, g64973, g65018, g65294,
g65328, g65374, g65475, g65546, g65646, g65864, g65867, g65950, g65970, g65984, g66001, g66148, g6630, g66312, g6651, g66582, g66621, g66783, g66788, g66812, g66830, g66863, g66963, g66964, g67086,
g67107, g67164, g67204, g67282, g67329, g67342, g67498, g67561, g67616, g67644, g67697, g67706, g67912, g67935, g68002, g68091, g68096, g68168, g68439, g68442, g6848, g68490, g68596, g68640, g68670,
g68682, g68715, g68718, g688, g68814, g68905, g68930, g69030, g69069, g69080, g69081, g69112, g69185, g69214, g69267, g69295, g6930, g69433, g69493, g69541, g69579, g69601, g69732, g69773, g69775,
g69814, g69839, g69999, g70002, g70124, g70141, g70216, g70352, g704, g70491, g70504, g70533, g707, g70708, g70764, g71012, g71015, g71461, g71499, g7176, g71889, g71892, g71902, g71951, g72055,
g72118, g72154, g72237, g72293, g72375, g72392, g72465, g72508, g7258, g72932, g72992, g7307, g7309, g73175, g73265, g73285, g73355, g73389, g73407, g73456, g73464, g73483, g73545, g73560, g73613,
g73756, g7380, g73905, g73912, g74346, g74382, g74476, g74618, g7476, g74766, g74784, g74785, g74868, g7490, g7491, g75070, g75230, g75252, g75321, g75329, g75338, g75416, g75448, g75570, g75721,
g75986, g7600, g76009, g76010, g76197, g7620, g7622, g76488, g76534, g76671, g76726, g76741, g76746, g76945, g77067, g77261, g77344, g77345, g77423, g77453, g77454, g77463, g77572, g77652, g7777,
g7818, g7824, g78271, g78348, g7879, g78869, g78890, g79012, g79134, g79318, g79343, g79573, g79645, g79994, g80083, g80135, g8044, g8114, g8137, g8171, g8419, g8427, g8472, g8493, g85,
g8547, g8553, g8591, g8637, g8692, g8698, g8770, g8854, g8979, g9065, g9066, g9132, g9135, g9179, g9279, g9302, g9316, g9398, g943, g960, g9618, g9635, g9671, g9680, g9757
